A KEGG organism pathway
Organism: Desulfosarcina variabilis (Prokaryotes > Bacteria > Thermodesulfobacteriota > Desulfosarcina)
Genes are placed on KEGG's reference pathway by orthology. The organism may not use every step.
Only part of this genome's gene assignments is listed here.

Reactions
* L-Cystathionine => L-Cysteine. L-Cystathionine + H2O <=> L-Cysteine + Ammonia + 2-Oxobutanoate (R01001, EC 4.4.1.1). Catalysed by cystathionine gamma-lyase / homocysteine desulfhydrase: Dvar_76790.
* Tetrahydrofolate <=> 5-Methyltetrahydrofolate. 5-Methyltetrahydrofolate + Co(I) corrinoid protein + H+ <=> Methyl-Co(III) corrinoid protein + Tetrahydrofolate (R02289, EC 2.1.1.389). Catalysed by [methyl-Co(III) quaternary-amine-specific corrinoid protein]---tetrahydrofolate methyltransferase: Dvar_12500, Dvar_13710, Dvar_66960, Dvar_68860.
* Folinic acid => 5,10-Methenyltetrahydrofolate. ATP + Folinic acid + H+ <=> ADP + Orthophosphate + 5,10-Methenyltetrahydrofolate (R02301, EC 6.3.3.2). Catalysed by glutamate formiminotransferase / 5-formyltetrahydrofolate cyclo-ligase: Dvar_55100.
* 5-Formiminotetrahydrofolate <=> Tetrahydrofolate. 5-Formiminotetrahydrofolate + L-Glutamate <=> Tetrahydrofolate + N-Formimino-L-glutamate (R02287, EC 2.1.2.5). Catalysed by glutamate formiminotransferase / 5-formyltetrahydrofolate cyclo-ligase: Dvar_55100.
* 5,10-Methenyltetrahydrofolate => Tetrahydrofolate. 5'-Phosphoribosylglycinamide + 5,10-Methenyltetrahydrofolate + H2O <=> 5'-Phosphoribosyl-N-formylglycinamide + Tetrahydrofolate (R04326, EC 2.1.2.2). Catalysed by phosphoribosylglycinamide formyltransferase 1: Dvar_11120.
* Folinic acid => Tetrahydrofolate. Folinic acid + L-Glutamate <=> Tetrahydrofolate + N-Formyl-L-glutamate (R03189, EC 2.1.2.5). Catalysed by glutamate formiminotransferase / 5-formyltetrahydrofolate cyclo-ligase: Dvar_55100.
* 10-Formyltetrahydrofolate <=> Tetrahydrofolate. 10-Formyltetrahydrofolate + 5'-Phosphoribosylglycinamide <=> Tetrahydrofolate + 5'-Phosphoribosyl-N-formylglycinamide (R04325, EC 2.1.2.2). Catalysed by phosphoribosylglycinamide formyltransferase 1: Dvar_11120.

Other genes on the map
* Dvar_74620: GcvL: dihydrolipoyl dehydrogenase (E3 component of 2-oxoglutarate dehydrogenase complex) [K00382; EC 1.8.1.4]

The pathway described above: One carbon pool by folate - Desulfosarcina variabilis
KEGG pathway dvr00670
Class: Metabolism > Metabolism of cofactors and vitamins
